# Styrene degradation - Pseudomonadaceae bacterium T75
KEGG pathway pbau00643
Organism: Pseudomonadaceae bacterium T75 (Prokaryotes > Bacteria > other Gammaproteobacteria > unclassified Pseudomonadaceae)
Derived from the reference map by orthology, which does not show that the pathway is active here.
Class: Metabolism > Xenobiotics biodegradation and metabolism

Reactions:
* Homogentisate => 4-Maleylacetoacetate. Homogentisate + Oxygen <=> 4-Maleylacetoacetate (R02519, EC 1.13.11.5). Catalysed by homogentisate 1,2-dioxygenase: hmgA (OS670_01775).
* 4-Maleylacetoacetate <=> 4-Fumarylacetoacetate (R03181, EC 5.2.1.2). Catalysed by maleylacetoacetate isomerase: maiA (OS670_16145).
* 4-Fumarylacetoacetate => Fumarate + Acetoacetate. Acetoacetate + Fumarate <=> 4-Fumarylacetoacetate + H2O (R01364, EC 3.7.1.2). Catalysed by fumarylacetoacetase: fahA (OS670_01780).
* Acrylic acid => Propenoyl-CoA. Acetyl-CoA + Acrylic acid <=> Acetate + Propenoyl-CoA (R05509, EC 2.8.3.12). Catalysed by glutaconate CoA-transferase, subunit A: OS670_04540; glutaconate CoA-transferase, subunit B: OS670_04535.
* Acrylamide => Acrylic acid. Acrylic acid + Ammonia <=> Acrylamide + H2O (R05551, EC 3.5.1.4). Catalysed by amidase: OS670_18875.
* 2-Phenylacetamide => Phenylacetic acid. 2-Phenylacetamide + H2O <=> Phenylacetic acid + Ammonia (R02540, EC 3.5.1.4). Catalysed by amidase: OS670_18875.
